Organism: Limnohabitans curvus. Proteins placed by automatic annotation (unreviewed entries).

Sub-pathway: N(2)-acetyl-L-ornithine from L-glutamate
Step 1 of 4: amino-acid N-acetyltransferase (EC 2.3.1.1). Genes: argA (B9Z44_00805, A0A315EM58)
  L-glutamate + acetyl-CoA = N-acetyl-L-glutamate + CoA + H(+) [RHEA:24292]
Step 1 of 4: amino-acid N-acetyltransferase (EC 2.3.1.1); glutamate N-acetyltransferase (EC 2.3.1.35). Genes: argJ (B9Z44_04990, A0A315ESQ9)
  L-glutamate + acetyl-CoA = N-acetyl-L-glutamate + CoA + H(+) [RHEA:24292]
  N(2)-acetyl-L-ornithine + L-glutamate = N-acetyl-L-glutamate + L-ornithine [RHEA:15349]
Step 2 of 4: acetylglutamate kinase (EC 2.7.2.8). Genes: argB (B9Z44_08725, A0A315EQX8)
  N-acetyl-L-glutamate + ATP = N-acetyl-L-glutamyl 5-phosphate + ADP [RHEA:14629]
Step 3 of 4: N-acetyl-gamma-glutamyl-phosphate reductase (EC 1.2.1.38). Genes: argC (B9Z44_07140, A0A315EVG7)
  N-acetyl-L-glutamate 5-semialdehyde + phosphate + NADP(+) = N-acetyl-L-glutamyl 5-phosphate + NADPH + H(+) [RHEA:21588]
Step 4 of 4: acetylornithine transaminase (EC 2.6.1.11). Genes: argD (B9Z44_03080, A0A315EN41)
  N(2)-acetyl-L-ornithine + 2-oxoglutarate = N-acetyl-L-glutamate 5-semialdehyde + L-glutamate [RHEA:18049]

Sub-pathway: carbamoyl phosphate from bicarbonate
Step 1 of 1: carbamoyl-phosphate synthase (glutamine-hydrolyzing) (EC 6.3.5.5). Genes: carA (B9Z44_13155, A0A315ESL7)
  hydrogencarbonate + L-glutamine + 2 ATP + H2O = carbamoyl phosphate + L-glutamate + 2 ADP + phosphate + 2 H(+) [RHEA:18633]
  L-glutamine + H2O = L-glutamate + NH4(+) [RHEA:15889]
Step 1 of 1: carbamoyl-phosphate synthase (glutamine-hydrolyzing) (EC 6.3.5.5); carbamoyl-phosphate synthase (ammonia) (EC 6.3.4.16). Genes: carB (B9Z44_13160, A0A315EUJ4)
  hydrogencarbonate + L-glutamine + 2 ATP + H2O = carbamoyl phosphate + L-glutamate + 2 ADP + phosphate + 2 H(+) [RHEA:18633]
  hydrogencarbonate + NH4(+) + 2 ATP = carbamoyl phosphate + 2 ADP + phosphate + 2 H(+) [RHEA:18029]

Sub-pathway: L-arginine from L-ornithine and carbamoyl phosphate
Step 1 of 3: ornithine carbamoyltransferase (EC 2.1.3.3). Genes: B9Z44_03085 (A0A315ES05)
  carbamoyl phosphate + L-ornithine = L-citrulline + phosphate + H(+) [RHEA:19513]
Step 2 of 3: argininosuccinate synthase (EC 6.3.4.5). Genes: argG (B9Z44_10775, A0A315G2P0)
  L-citrulline + L-aspartate + ATP = 2-(N(omega)-L-arginino)succinate + AMP + diphosphate + H(+) [RHEA:10932]
Step 3 of 3: argininosuccinate lyase (EC 4.3.2.1). Genes: argH (B9Z44_04050, A0A315ELR3)
  2-(N(omega)-L-arginino)succinate = fumarate + L-arginine [RHEA:24020]

Pathway: L-arginine biosynthesis (amino-acid biosynthesis) in Limnohabitans curvus.
